(R)-pantothenate biosynthesis in Pseudomonas jilinensis

Class: Cofactor biosynthesis. Proteins placed by automatic annotation (unreviewed entries).

Sub-pathway: (R)-pantoate from 3-methyl-2-oxobutanoate
Step 1 of 2: 3-methyl-2-oxobutanoate hydroxymethyltransferase (EC 2.1.2.11). Genes: panB (C2846_14440, A0A396RUP7)
  (6R)-5,10-methylene-5,6,7,8-tetrahydrofolate + 3-methyl-2-oxobutanoate + H2O = 2-dehydropantoate + (6S)-5,6,7,8-tetrahydrofolate [RHEA:11824]
Step 2 of 2: 2-dehydropantoate 2-reductase (EC 1.1.1.169). Genes: C2846_07310 (A0A396RYN7), C2846_02220 (A0A396S123)
  (R)-pantoate + NADP(+) = 2-dehydropantoate + NADPH + H(+) [RHEA:16233]

Sub-pathway: (R)-pantothenate from (R)-pantoate and beta-alanine
Step 1 of 1: pantoate--beta-alanine ligase (AMP-forming) (EC 6.3.2.1). Genes: panC (C2846_14445, A0A396S2J8)
  (R)-pantoate + beta-alanine + ATP = (R)-pantothenate + AMP + diphosphate + H(+) [RHEA:10912]
